Polypeptide chain elongation in Alkalispirochaeta alkalica

Class: Protein biosynthesis. Proteins placed by automatic annotation (unreviewed entries).

Other members. Genes: efp (AU468_03985, A0A2S4JX95)
